Membrane Lipid Metabolism in Hyphomicrobium denitrificans ATCC 51888
Subsystem of EMBL GEMs Hyphomicrobium denitrificans ATCC 51888, a genome-scale metabolic model of Hyphomicrobium denitrificans ATCC 51888. It holds 57 reactions and 26 genes.
The model file names no subsystems; reactions are grouped by the subsystem or pathway that their identifiers have in BiGG, VMH, KEGG or MetaCyc, so a group may be only a fragment of its pathway.

- Butanoyl-CoA + Flavin adenine dinucleotide oxidized <=> Crotonoyl-CoA + Flavin adenine dinucleotide reduced in the cytosol. Acyl-CoA dehydrogenase (butanoyl-CoA) (EC 1.3.99.3), encoded by WP_013214258.1 or WP_013215429.1 or WP_013215626.1 or WP_013215942.1.
- (S)-3-Hydroxybutanoyl-CoA <=> Crotonoyl-CoA + H2O in the cytosol. 3-hydroxyacyl-CoA dehydratase (3-hydroxybutanoyl-CoA) (EC 4.2.1.55), encoded by WP_013215419.1 or WP_013215430.1 or WP_013215759.1.
- Flavin adenine dinucleotide oxidized + Hexanoyl-CoA (n-C6:0CoA) <=> Flavin adenine dinucleotide reduced + Trans-Hex-2-enoyl-CoA in the cytosol. Acyl-CoA dehydrogenase (hexanoyl-CoA) (EC 1.3.99.3), encoded by WP_013214258.1 or WP_013215429.1 or WP_013215626.1 or WP_013215942.1.
- (S)-3-Hydroxyhexanoyl-CoA <=> H2O + Trans-Hex-2-enoyl-CoA in the cytosol. 3-hydroxyacyl-CoA dehydratase (3-hydroxyhexanoyl-CoA) (EC 4.2.1.74), encoded by WP_013215419.1 or WP_013215430.1 or WP_013215759.1.
- Flavin adenine dinucleotide oxidized + Octanoyl-CoA (n-C8:0CoA) <=> Flavin adenine dinucleotide reduced + Trans-Oct-2-enoyl-CoA in the cytosol. Acyl-CoA dehydrogenase (octanoyl-CoA) (EC 1.3.99.3), encoded by WP_013215429.1 or WP_013215626.1 or WP_013215942.1.
- (S)-3-Hydroxyoctanoyl-CoA <=> H2O + Trans-Oct-2-enoyl-CoA in the cytosol. 3-hydroxyacyl-CoA dehydratase (3-hydroxyoctanoyl-CoA) (EC 4.2.1.74), encoded by WP_013215419.1 or WP_013215430.1 or WP_013215759.1.
- Dodecanoyl-CoA (n-C12:0CoA) + Flavin adenine dinucleotide oxidized => Trans-Dodec-2-enoyl-CoA + Flavin adenine dinucleotide reduced in the cytosol. Acyl-CoA dehydrogenase (dodecanoyl-CoA) (EC 1.3.99.3), encoded by WP_013215429.1 or WP_013215626.1 or WP_013215942.1.
- (S)-3-Hydroxydodecanoyl-CoA <=> Trans-Dodec-2-enoyl-CoA + H2O in the cytosol. 3-hydroxyacyl-CoA dehydratase (3-hydroxydodecanoyl-CoA) (EC 4.2.1.74), encoded by WP_013215419.1 or WP_013215430.1 or WP_013215759.1.
- Flavin adenine dinucleotide oxidized + Tetradecanoyl-CoA (n-C14:0CoA) <=> Flavin adenine dinucleotide reduced + Trans-Tetradec-2-enoyl-CoA in the cytosol. Acyl-CoA dehydrogenase (tetradecanoyl-CoA) (EC 1.3.99.3), encoded by WP_013215429.1 or WP_013215626.1 or WP_013215942.1.
- Tetradecenoyl-CoA (n-C14:1CoA) <=> Trans-Tetradec-2-enoyl-CoA in the cytosol. 3-cis-2-trans-enoyl-CoA isomerase (EC 5.3.3.8), encoded by WP_013215419.1 or WP_013215430.1 or WP_013215759.1 or WP_013217026.1.
- (S)-3-Hydroxytetradecanoyl-CoA <=> H2O + Trans-Tetradec-2-enoyl-CoA in the cytosol. 3-hydroxyacyl-CoA dehydratase (3-hydroxytetradecanoyl-CoA) (EC 4.2.1.74), encoded by WP_013215419.1 or WP_013215430.1 or WP_013215759.1.
- Flavin adenine dinucleotide oxidized + Stearoyl-CoA (n-C18:0CoA) <=> Flavin adenine dinucleotide reduced + Trans-Octadec-2-enoyl-CoA in the cytosol. Acyl-CoA dehydrogenase (octadecanoyl-CoA), encoded by WP_013215429.1 or WP_013215626.1 or WP_013215942.1.
- Octadecenoyl-CoA (n-C18:1CoA) <=> Trans-Octadec-2-enoyl-CoA in the cytosol. 3-cis-2-trans-enoyl-CoA isomerase (EC 5.3.3.8), encoded by WP_013215419.1 or WP_013215430.1 or WP_013215759.1 or WP_013217026.1.
- (S)-3-Hydroxyoctadecanoyl-CoA <=> H2O + Trans-Octadec-2-enoyl-CoA in the cytosol. 3-hydroxyacyl-CoA dehydratase (3-hydroxyoctadecanoyl-CoA) (EC 4.2.1.134), encoded by WP_013215419.1 or WP_013215430.1 or WP_013215759.1.
- Hexadecenoyl-CoA (n-C16:1CoA) <=> Trans-Hexadec-2-enoyl-CoA in the cytosol. 3-cis-2-trans-enoyl-CoA isomerase (EC 5.3.3.8), encoded by WP_013215419.1 or WP_013215430.1 or WP_013215759.1 or WP_013217026.1.
- Flavin adenine dinucleotide oxidized + Palmitoyl-CoA (n-C16:0CoA) <=> Flavin adenine dinucleotide reduced + Trans-Hexadec-2-enoyl-CoA in the cytosol. Acyl-CoA dehydrogenase (hexadecanoyl-CoA) (EC 1.3.99.3), encoded by WP_013215429.1 or WP_013215626.1 or WP_013215942.1.
- (S)-3-Hydroxyhexadecanoyl-CoA <=> H2O + Trans-Hexadec-2-enoyl-CoA in the cytosol. 3-hydroxyacyl-CoA dehydratase (3-hydroxyhexadecanoyl-CoA) (EC 4.2.1.74), encoded by WP_013215419.1 or WP_013215430.1 or WP_013215759.1.
- 2 Acetyl-CoA <=> Acetoacetyl-CoA + Coenzyme A in the cytosol. Acetyl-CoA C-acetyltransferase (EC 2.3.1.9), encoded by WP_013215431.1 or WP_013216726.1.
- Acetoacetyl-CoA + H+ + Nicotinamide adenine dinucleotide - reduced <=> (S)-3-Hydroxybutanoyl-CoA + Nicotinamide adenine dinucleotide in the cytosol. 3-hydroxyacyl-CoA dehydrogenase (acetoacetyl-CoA) (EC 1.1.1.35), encoded by WP_013215430.1 or WP_046845807.1.
- (S)-3-Hydroxybutanoyl-CoA + Nicotinamide adenine dinucleotide => Acetoacetyl-CoA + H+ + Nicotinamide adenine dinucleotide - reduced in the cytosol. 3-hydroxyacyl-CoA dehydrogenase (acetoacetyl-CoA) (EC 1.1.1.35), encoded by WP_013215430.1 or WP_013217026.1.
- Acetoacetyl-CoA + Coenzyme A => 2 Acetyl-CoA in the cytosol. 3-ketoacyl-CoA thiolase (EC 2.3.1.9), encoded by WP_013215431.1.
- Acetyl-CoA + Butanoyl-CoA <=> 3-Oxohexanoyl-CoA + Coenzyme A in the cytosol. Acetyl-CoA C-acyltransferase (butanoyl-CoA) (r) (EC 2.3.1.9), encoded by WP_013215431.1.
- 3-Oxohexanoyl-CoA + H+ + Nicotinamide adenine dinucleotide - reduced <=> (S)-3-Hydroxyhexanoyl-CoA + Nicotinamide adenine dinucleotide in the cytosol. 3-hydroxyacyl-CoA dehydrogenase (3-oxohexanoyl-CoA) (EC 1.1.1.35), encoded by WP_013215430.1 or WP_046845807.1.
- (S)-3-Hydroxyhexanoyl-CoA + Nicotinamide adenine dinucleotide => 3-Oxohexanoyl-CoA + H+ + Nicotinamide adenine dinucleotide - reduced in the cytosol. 3-hydroxyacyl-CoA dehydrogenase (3-oxohexanoyl-CoA) (EC 1.1.1.35), encoded by WP_013215430.1 or WP_013217026.1.
- Acetyl-CoA + Hexanoyl-CoA (n-C6:0CoA) <=> 3-Oxooctanoyl-CoA + Coenzyme A in the cytosol. Acetyl-CoA C-acyltransferase (hexanoyl-CoA) (r) (EC 2.3.1.9), encoded by WP_013215431.1.
- 3-Oxooctanoyl-CoA + H+ + Nicotinamide adenine dinucleotide - reduced <=> (S)-3-Hydroxyoctanoyl-CoA + Nicotinamide adenine dinucleotide in the cytosol. 3-hydroxyacyl-CoA dehydrogenase (3-oxooctanoyl-CoA) (EC 1.1.1.35), encoded by WP_013215430.1 or WP_046845807.1.
- (S)-3-Hydroxyoctanoyl-CoA + Nicotinamide adenine dinucleotide => 3-Oxooctanoyl-CoA + H+ + Nicotinamide adenine dinucleotide - reduced in the cytosol. 3-hydroxyacyl-CoA dehydrogenase (3-oxooctanoyl-CoA) (EC 1.1.1.35), encoded by WP_013215430.1 or WP_013217026.1.
- Acetyl-CoA + Octanoyl-CoA (n-C8:0CoA) <=> 3-Oxodecanoyl-CoA + Coenzyme A in the cytosol. Acetyl-CoA C-acyltransferase (octanoyl-CoA) (r) (EC 2.3.1.9), encoded by WP_013215431.1.
- 3-Oxodecanoyl-CoA + H+ + Nicotinamide adenine dinucleotide - reduced <=> (S)-3-Hydroxydecanoyl-CoA + Nicotinamide adenine dinucleotide in the cytosol. 3-hydroxyacyl-CoA dehydrogenase (3-oxodecanoyl-CoA) (EC 1.1.1.35), encoded by WP_013215430.1 or WP_046845807.1.
- (S)-3-Hydroxydecanoyl-CoA <=> Trans-Dec-2-enoyl-CoA + H2O in the cytosol. 3-hydroxyacyl-CoA dehydratase (3-hydroxydecanoyl-CoA) (EC 4.2.1.74), encoded by WP_013215419.1 or WP_013215430.1 or WP_013215759.1.
- Decanoyl-CoA (n-C10:0CoA) + Flavin adenine dinucleotide oxidized <=> Trans-Dec-2-enoyl-CoA + Flavin adenine dinucleotide reduced in the cytosol. Acyl-CoA dehydrogenase (decanoyl-CoA) (EC 1.3.99.3), encoded by WP_013215429.1 or WP_013215626.1 or WP_013215942.1.
- (S)-3-Hydroxydecanoyl-CoA + Nicotinamide adenine dinucleotide => 3-Oxodecanoyl-CoA + H+ + Nicotinamide adenine dinucleotide - reduced in the cytosol. 3-hydroxyacyl-CoA dehydrogenase (3-oxodecanoyl-CoA) (EC 1.1.1.35), encoded by WP_013215430.1 or WP_013217026.1.
- Acetyl-CoA + Dodecanoyl-CoA (n-C12:0CoA) <=> 3-Oxotetradecanoyl-CoA + Coenzyme A in the cytosol. Acetyl-CoA C-acyltransferase (dodecanoyl-CoA) (r) (EC 2.3.1.9), encoded by WP_013215431.1.
- 3-Oxotetradecanoyl-CoA + H+ + Nicotinamide adenine dinucleotide - reduced <=> (S)-3-Hydroxytetradecanoyl-CoA + Nicotinamide adenine dinucleotide in the cytosol. 3-hydroxyacyl-CoA dehydrogenase (3-oxotetradecanoyl-CoA) (EC 1.1.1.35), encoded by WP_013215430.1 or WP_046845807.1.
- (S)-3-Hydroxytetradecanoyl-CoA + Nicotinamide adenine dinucleotide => 3-Oxotetradecanoyl-CoA + H+ + Nicotinamide adenine dinucleotide - reduced in the cytosol. 3-hydroxyacyl-CoA dehydrogenase (3-oxotetradecanoyl-CoA) (EC 1.1.1.35), encoded by WP_013215430.1 or WP_013217026.1.
- Acetyl-CoA + Tetradecanoyl-CoA (n-C14:0CoA) <=> 3-Oxohexadecanoyl-CoA + Coenzyme A in the cytosol. Acetyl-CoA C-acyltransferase (tetradecanoyl-CoA) (r) (EC 2.3.1.9), encoded by WP_013215431.1.
- 3-Oxohexadecanoyl-CoA + H+ + Nicotinamide adenine dinucleotide - reduced <=> (S)-3-Hydroxyhexadecanoyl-CoA + Nicotinamide adenine dinucleotide in the cytosol. 3-hydroxyacyl-CoA dehydrogenase (3-oxohexadecanoyl-CoA) (EC 1.1.1.35), encoded by WP_013215430.1 or WP_046845807.1.
- (S)-3-Hydroxyhexadecanoyl-CoA + Nicotinamide adenine dinucleotide => 3-Oxohexadecanoyl-CoA + H+ + Nicotinamide adenine dinucleotide - reduced in the cytosol. 3-hydroxyacyl-CoA dehydrogenase (3-oxohexadecanoyl-CoA) (EC 1.1.1.35), encoded by WP_013215430.1 or WP_013217026.1.
- 3-Oxooctadecanoyl-CoA + Coenzyme A <=> Acetyl-CoA + Palmitoyl-CoA (n-C16:0CoA) in the cytosol. Acetyl-CoA acyltransferase (hexadecanoyl-CoA), (r), encoded by WP_013215431.1.
- Acetyl-CoA + ATP + Bicarbonate => ADP + H+ + Malonyl-CoA + Phosphate in the cytosol. Acetyl-CoA carboxylase (EC 6.4.1.2), encoded by WP_013214869.1 and WP_013214870.1 and WP_013216273.1 and WP_041921701.1.
- Acyl carrier protein + Malonyl-CoA <=> Coenzyme A + Malonyl-[acyl-carrier protein] in the cytosol. Malonyl-CoA-ACP transacylase (EC 2.3.1.86), encoded by WP_013215678.1 or (WP_013215676.1 and WP_013215678.1).
- Acetoacetyl-ACP + 14 H+ + 4 Malonyl-[acyl-carrier protein] + 10 Nicotinamide adenine dinucleotide phosphate - reduced => 4 Acyl carrier protein + 4 CO2 + Dodecanoyl-ACP (n-C12:0ACP) + 5 H2O + 10 Nicotinamide adenine dinucleotide phosphate in the cytosol. Fatty acid biosynthesis (n-C12:0), encoded by (WP_013215675.1 and WP_013215677.1 and WP_013215868.1 and WP_013215990.1) or (WP_013215675.1 and WP_013215677.1 and WP_013215990.1 and WP_013217457.1) or (WP_013215677.1 and WP_013215868.1 and WP_013215990.1 and WP_013217456.1) or (WP_013215677.1 and WP_013215990.1 and WP_013217456.1 and WP_013217457.1).
- Acyl carrier protein + Acetyl-CoA <=> Acetyl-ACP + Coenzyme A in the cytosol. Acetyl-CoA ACP transacylase (EC 2.3.1.86), encoded by WP_013215319.1 or WP_013215675.1 or WP_013217389.1 or WP_013217456.1 or (WP_013215319.1 and WP_013215676.1).
- Acetyl-ACP + H+ + Malonyl-[acyl-carrier protein] => Acyl carrier protein + Acetoacetyl-ACP + CO2 in the cytosol. Beta-ketoacyl-ACP synthase (EC 2.3.1.86), encoded by WP_013215319.1 or WP_013215675.1 or WP_013215796.1 or WP_013217389.1 or WP_013217456.1.
- Acetoacetyl-ACP + 17 H+ + 5 Malonyl-[acyl-carrier protein] + 12 Nicotinamide adenine dinucleotide phosphate - reduced => 5 Acyl carrier protein + 5 CO2 + 6 H2O + Myristoyl-ACP (n-C14:0ACP) + 12 Nicotinamide adenine dinucleotide phosphate in the cytosol. Fatty acid biosynthesis (n-C14:0), encoded by (WP_013215675.1 and WP_013215677.1 and WP_013215868.1 and WP_013215990.1) or (WP_013215675.1 and WP_013215677.1 and WP_013215990.1 and WP_013217457.1) or (WP_013215677.1 and WP_013215868.1 and WP_013215990.1 and WP_013217456.1) or (WP_013215677.1 and WP_013215990.1 and WP_013217456.1 and WP_013217457.1).
- Acetoacetyl-ACP + 16 H+ + 5 Malonyl-[acyl-carrier protein] + 11 Nicotinamide adenine dinucleotide phosphate - reduced => 5 Acyl carrier protein + 5 CO2 + 6 H2O + 11 Nicotinamide adenine dinucleotide phosphate + Cis-tetradec-7-enoyl-[acyl-carrier protein] (n-C14:1) in the cytosol. Fatty acid biosynthesis (n-C14:1), encoded by WP_013215677.1 and WP_013215868.1 and WP_013215990.1 and WP_013217456.1 and WP_013217457.1.
- Acetoacetyl-ACP + 20 H+ + 6 Malonyl-[acyl-carrier protein] + 14 Nicotinamide adenine dinucleotide phosphate - reduced => 6 Acyl carrier protein + 6 CO2 + 7 H2O + 14 Nicotinamide adenine dinucleotide phosphate + Palmitoyl-ACP (n-C16:0ACP) in the cytosol. Fatty acid biosynthesis (n-C16:0), encoded by (WP_013215675.1 and WP_013215677.1 and WP_013215868.1 and WP_013215990.1) or (WP_013215675.1 and WP_013215677.1 and WP_013215990.1 and WP_013217457.1) or (WP_013215677.1 and WP_013215868.1 and WP_013215990.1 and WP_013217456.1) or (WP_013215677.1 and WP_013215990.1 and WP_013217456.1 and WP_013217457.1).
- Acetoacetyl-ACP + 19 H+ + 6 Malonyl-[acyl-carrier protein] + 13 Nicotinamide adenine dinucleotide phosphate - reduced => 6 Acyl carrier protein + 6 CO2 + 7 H2O + Cis-hexadec-9-enoyl-[acyl-carrier protein] (n-C16:1) + 13 Nicotinamide adenine dinucleotide phosphate in the cytosol. Fatty acid biosynthesis (n-C16:1), encoded by WP_013215677.1 and WP_013215868.1 and WP_013215990.1 and WP_013217456.1 and WP_013217457.1.
- Acetoacetyl-ACP + 22 H+ + 7 Malonyl-[acyl-carrier protein] + 15 Nicotinamide adenine dinucleotide phosphate - reduced => 7 Acyl carrier protein + 7 CO2 + 8 H2O + 15 Nicotinamide adenine dinucleotide phosphate + Cis-octadec-11-enoyl-[acyl-carrier protein] (n-C18:1) in the cytosol. Fatty acid biosynthesis (n-C18:1), encoded by WP_013215675.1 and WP_013215677.1 and WP_013215868.1 and WP_013215990.1 and WP_013217456.1 and WP_013217457.1.
- Dodecanoyl-ACP (n-C12:0ACP) + 2 H+ + Malonyl-[acyl-carrier protein] + Nicotinamide adenine dinucleotide phosphate - reduced => (R)-3-Hydroxytetradecanoyl-[acyl-carrier protein] + Acyl carrier protein + CO2 + Nicotinamide adenine dinucleotide phosphate in the cytosol. 3-hydroxy-myristoyl-ACP synthesis, encoded by (WP_013215675.1 and WP_013215677.1) or (WP_013215677.1 and WP_013217456.1).
- Acetyl-CoA + H+ + Malonyl-[acyl-carrier protein] => Acetoacetyl-ACP + CO2 + Coenzyme A in the cytosol. Beta-ketoacyl-ACP synthase (2) (EC 2.3.1.180), encoded by WP_013215319.1 or WP_013215675.1 or WP_013217389.1.
- H+ + Malonyl-[acyl-carrier protein] => Acetyl-ACP + CO2 in the cytosol. Malonyl-ACP decarboxylase (EC 4.1.1.87), encoded by WP_013215319.1 or WP_013215675.1 or WP_013215796.1 or WP_013217389.1 or WP_013217456.1.
- 3-Oxododecanoyl-CoA + Coenzyme A => Acetyl-CoA + Decanoyl-CoA (n-C10:0CoA) in the cytosol. Acetyl-CoA C-acyltransferase (decanoyl-CoA) (r) (EC 2.3.1.9), encoded by WP_013215431.1.
- 3-Oxododecanoyl-CoA + H+ + Nicotinamide adenine dinucleotide - reduced <=> (S)-3-Hydroxydodecanoyl-CoA + Nicotinamide adenine dinucleotide in the cytosol. 3-hydroxyacyl-CoA dehydrogenase (3-oxododecanoyl-CoA) (EC 1.1.1.35), encoded by WP_013215430.1 or WP_046845807.1.
- (S)-3-Hydroxydodecanoyl-CoA + Nicotinamide adenine dinucleotide => 3-Oxododecanoyl-CoA + H+ + Nicotinamide adenine dinucleotide - reduced in the cytosol. 3-hydroxyacyl-CoA dehydrogenase (3-oxododecanoyl-CoA) (EC 1.1.1.35), encoded by WP_013215430.1 or WP_013217026.1.
- 3-Oxooctadecanoyl-CoA + H+ + Nicotinamide adenine dinucleotide - reduced <=> (S)-3-Hydroxyoctadecanoyl-CoA + Nicotinamide adenine dinucleotide in the cytosol. 3-hydroxyacyl-CoA dehydrogenase (3-oxooctadecanoyl-CoA), peroxisomal (EC 1.1.1.35), encoded by WP_013215430.1 or WP_046845807.1.
- (S)-3-Hydroxyoctadecanoyl-CoA + Nicotinamide adenine dinucleotide => 3-Oxooctadecanoyl-CoA + H+ + Nicotinamide adenine dinucleotide - reduced in the cytosol. 3-hydroxyacyl-CoA dehydrogenase (3-oxooctadecanoyl-CoA) (EC 1.1.1.35), encoded by WP_013215430.1 or WP_013217026.1.

Genes: WP_013215431.1, WP_013216726.1, WP_013214869.1, WP_013214870.1, WP_013216273.1, WP_041921701.1, WP_013214258.1, WP_013215429.1, WP_013215626.1, WP_013215942.1, WP_013215319.1, WP_013215675.1, WP_013217389.1, WP_013217456.1, WP_013215676.1, WP_013215677.1, WP_013215868.1, WP_013215990.1, WP_013217457.1, WP_013215419.1, WP_013215430.1, WP_013215759.1, WP_013217026.1, WP_046845807.1, WP_013215796.1, WP_013215678.1